Sulfur relay system - Methanotorris igneus
KEGG pathway mig04122
Organism: Methanotorris igneus (Prokaryotes > Archaea > Methanobacteriota > Methanotorris)
Derived from the reference map by orthology, which does not show that the pathway is active here.
Only part of this genome's gene assignments is listed here.
Class: Genetic Information Processing > Folding, sorting and degradation

[Genes]
- Metig_1702: tRNA sulfurtransferase [K03151; EC 2.8.1.4]
